# Amino acid metabolism > biosynthesis > aspartate family > aspartate-derived amino acids > isoleucine > dihydroxy-acid dehydratase

Organism: Lactuca sativa
Source: MapMan bin assignment (PLAZA 5.0)

Genes assigned to this bin (1):
- Lsat_1_v5_gn_6_63381

Identifier: 4.1.2.2.8.5
Parent bin: Amino acid metabolism > biosynthesis > aspartate family > aspartate-derived amino acids > isoleucine
